A KEGG organism pathway
Organism: Lichenostomus cassidix (helmeted honeyeater)
Derived from the reference map by orthology, which does not show that the pathway is active here.
Only part of this genome's gene assignments is listed here.

## Reactions
- UDP-D-galactose + Tn antigen <=> UDP + Thomsen-Friedenreich antigen (R05908, EC 2.4.1.122). Catalysed by glycoprotein-N-acetylgalactosamine 3-beta-galactosyltransferase: C1GALT1 (146441002).
- UDP-N-acetyl-D-glucosamine + G13052 <=> UDP + G13053 (R09296, EC 2.4.1.222). Catalysed by fringe: RFNG (146429477), LFNG (146430685), MFNG (146443791).
- CMP-N-acetylneuraminate + G13054 <=> CMP + G05914 (R09297, EC 2.4.3.6). Catalysed by N-acetyllactosaminide alpha-2,3-sialyltransferase (sialyltransferase 6): ST3GAL3 (146433826).
- UDP-D-galactose + G13053 <=> UDP + G13054 (R09299, EC 2.4.1.-). Catalysed by beta-1,4-galactosyltransferase 1: B4GALT1 (146424573).

This pathway is Other types of O-glycan biosynthesis - Lichenostomus cassidix (helmeted honeyeater).
KEGG pathway lcai00514
Class: Metabolism > Glycan biosynthesis and metabolism
